Organism: Zea mays
Source: MapMan bin assignment (PLAZA 5.0)

Genes assigned to this bin (2):
- LOC100283626 (syntaxin-related protein KNOLLE)
- LOC103625904 (syntaxin-related protein KNOLLE)

MapMan bin: Cell cycle organisation > cytokinesis > cell-plate formation > SNARE cell-plate vesicle fusion complex > Qa-SNARE component KNOLLE
Identifier: 13.4.2.3.1
Parent bin: Cell cycle organisation > cytokinesis > cell-plate formation > SNARE cell-plate vesicle fusion complex
